Organism: Vanilla planifolia
Source: MapMan bin assignment (PLAZA 5.0)

Double-strand break kinase (1):
HPP92_004868

Regulator (2):
HPP92_020248, HPP92_024274

Checkpoint activation (12):
HPP92_000400, HPP92_000403, HPP92_002159, HPP92_002227, HPP92_007331, HPP92_007333, HPP92_020808, HPP92_020943, HPP92_022170, HPP92_022171, HPP92_022387, HPP92_022388

MapMan bin: DNA damage response > DNA damage sensing and signalling
Identifier: 14.1
Parent bin: DNA damage response
Child terms with annotated genes: DNA damage response > DNA damage sensing and signalling > DNA double-strand break response kinase (ATM) (1); DNA damage response > DNA damage sensing and signalling > DNA damage response regulator (SOG1) (2); DNA damage response > DNA damage sensing and signalling > DNA damage checkpoint activation (12)
